# Monobactam biosynthesis - Corynebacterium heidelbergense
KEGG pathway chei00261
Organism: Corynebacterium heidelbergense (Prokaryotes > Bacteria > Actinomycetota > Corynebacterium)
The steps and any description are KEGG's general ones. This genome's genes are matched to them by orthology.
Class: Metabolism > Biosynthesis of other secondary metabolites

Monobactams are beta-lactam antibiotics containing a monocyclic beta-lactam nucleus, which is structurally different from penicillin and cephalosporin core structures with another fused ring. This diagram shows biosynthesis of nocardicin A, a naturally occurring monobactam, via the pentapeptide formed by condensation of L-4-hydroxyphenylglycine (L-pHPG), L-arginine and L-serine. Other naturally occurring monobactams are also shown but the biosynthetic pathway is not yet fully characterized. Sulfazecin and other 3-aminomonobactamic acid derivatives are derived from serine or threonine, and tabtoxinine-beta-lactam is a phytotoxin. Aztreonam, a synthetic monobactam originally isolated as SQ 26,180 from Chromobacterium violaceum, is the first clinically used monobactam.

## Reactions
  L-Aspartate => 4-Phospho-L-aspartate. ATP + L-Aspartate <=> ADP + 4-Phospho-L-aspartate (R00480, EC 2.7.2.4). Catalysed by aspartate kinase: lysC (CHEID_09900).
  Sulfate => Adenylyl sulfate. ATP + Sulfate <=> Diphosphate + Adenylyl sulfate (R00529, EC 2.7.7.4). Catalysed by sulfate adenylyltransferase subunit 1: cysNC (CHEID_01315); sulfate adenylyltransferase subunit 2: cysD (CHEID_01310).
  Pyruvate + L-Aspartate 4-semialdehyde => (2S,4S)-4-Hydroxy-2,3,4,5-tetrahydrodipicolinate. L-Aspartate 4-semialdehyde + Pyruvate <=> (2S,4S)-4-Hydroxy-2,3,4,5-tetrahydrodipicolinate + H2O (R10147, EC 4.3.3.7). Catalysed by 4-hydroxy-tetrahydrodipicolinate synthase: dapA (CHEID_05855).
  (2S,4S)-4-Hydroxy-2,3,4,5-tetrahydrodipicolinate => 2,3,4,5-Tetrahydrodipicolinate. 2,3,4,5-Tetrahydrodipicolinate + NAD+ + H2O <=> (2S,4S)-4-Hydroxy-2,3,4,5-tetrahydrodipicolinate + NADH + H+ (R04198, EC 1.17.1.8). Catalysed by 4-hydroxy-tetrahydrodipicolinate reductase: dapB (CHEID_05865).
  (2S,4S)-4-Hydroxy-2,3,4,5-tetrahydrodipicolinate => 2,3,4,5-Tetrahydrodipicolinate. 2,3,4,5-Tetrahydrodipicolinate + NADP+ + H2O <=> (2S,4S)-4-Hydroxy-2,3,4,5-tetrahydrodipicolinate + NADPH + H+ (R04199, EC 1.17.1.8). Catalysed by 4-hydroxy-tetrahydrodipicolinate reductase: dapB.

## Other genes on the map
  asd (CHEID_09895): Aspartate-semialdehyde dehydrogenase [K00133; EC 1.2.1.11]
